L-threonine biosynthesis in Streptomyces triticirhizae

Class: Amino-acid biosynthesis. Proteins placed by automatic annotation (unreviewed entries).

Sub-pathway: L-threonine from L-aspartate
Step 1 of 5: aspartate kinase (EC 2.7.2.4). Genes: EBN88_26085 (A0A3M2L5I1)
  L-aspartate + ATP = 4-phospho-L-aspartate + ADP [RHEA:23776]
Step 2 of 5: aspartate-semialdehyde dehydrogenase (EC 1.2.1.11). Genes: asd (EBN88_26030, A0A3M2L088)
  L-aspartate 4-semialdehyde + phosphate + NADP(+) = 4-phospho-L-aspartate + NADPH + H(+) [RHEA:24284]
Step 3 of 5: homoserine dehydrogenase (EC 1.1.1.3). Genes: EBN88_22190 (A0A3M2LF94)
  L-homoserine + NAD(+) = L-aspartate 4-semialdehyde + NADH + H(+) [RHEA:15757]
  L-homoserine + NADP(+) = L-aspartate 4-semialdehyde + NADPH + H(+) [RHEA:15761]
Step 4 of 5: homoserine kinase (EC 2.7.1.39). Genes: thrB (EBN88_22180, A0A3M2LHC8)
  L-homoserine + ATP = O-phospho-L-homoserine + ADP + H(+) [RHEA:13985]
Step 5 of 5: threonine synthase (EC 4.2.3.1). Genes: EBN88_22185 (A0A3M2LJK6)
  O-phospho-L-homoserine + H2O = L-threonine + phosphate [RHEA:10840]
